L-methionine biosynthesis via salvage pathway in Prunus persica

Class: Amino-acid biosynthesis. Proteins placed by automatic annotation (unreviewed entries).

Sub-pathway: L-methionine from S-methyl-5-thio-alpha-D-ribose 1-phosphate
Step 1 of 6: S-methyl-5-thioribose-1-phosphate isomerase (EC 5.3.1.23). Genes: PRUPE_7G196300 (M5W969)
  5-(methylsulfanyl)-alpha-D-ribose 1-phosphate = 5-(methylsulfanyl)-D-ribulose 1-phosphate [RHEA:19989]
Step 3 of 6: acireductone synthase (EC 3.1.3.77). Genes: PRUPE_4G180000 (A0A251PMA6)
  5-methylsulfanyl-2,3-dioxopentyl phosphate + H2O = 1,2-dihydroxy-5-(methylsulfanyl)pent-1-en-3-one + phosphate [RHEA:21700]
Step 3 of 6: acireductone synthase (EC 3.1.3.77); methylthioribulose 1-phosphate dehydratase (EC 4.2.1.109). Genes: PRUPE_4G180000 (M5X0M5)
  5-methylsulfanyl-2,3-dioxopentyl phosphate + H2O = 1,2-dihydroxy-5-(methylsulfanyl)pent-1-en-3-one + phosphate [RHEA:21700]
  5-(methylsulfanyl)-D-ribulose 1-phosphate = 5-methylsulfanyl-2,3-dioxopentyl phosphate + H2O [RHEA:15549]
Step 5 of 6: acireductone dioxygenase (Ni(2+)-requiring) (EC 1.13.11.53); acireductone dioxygenase (Fe(2+)-requiring) (EC 1.13.11.54). Genes: PRUPE_1G021000 (M5XNN9), PRUPE_1G021100 (A0A251QRE9)
  1,2-dihydroxy-5-(methylsulfanyl)pent-1-en-3-one + O2 = 3-(methylsulfanyl)propanoate + CO + formate + 2 H(+) [RHEA:14161]
  1,2-dihydroxy-5-(methylsulfanyl)pent-1-en-3-one + O2 = 4-methylsulfanyl-2-oxobutanoate + formate + 2 H(+) [RHEA:24504]
Step 5 of 6: acireductone dioxygenase (Fe(2+)-requiring) (EC 1.13.11.54); acireductone dioxygenase (Ni(2+)-requiring) (EC 1.13.11.53). Genes: PRUPE_1G021100 (M5XHX6), PRUPE_1G021000 (M5Y5F1)
  1,2-dihydroxy-5-(methylsulfanyl)pent-1-en-3-one + O2 = 4-methylsulfanyl-2-oxobutanoate + formate + 2 H(+) [RHEA:24504]
  1,2-dihydroxy-5-(methylsulfanyl)pent-1-en-3-one + O2 = 3-(methylsulfanyl)propanoate + CO + formate + 2 H(+) [RHEA:14161]
